Pathway: Aminoacyl-tRNA biosynthesis - Mycoplasma leachii PG50
KEGG pathway mlc00970
Organism: Mycoplasma leachii PG50 (Prokaryotes > Bacteria > Mycoplasmatota > Mycoplasma)
Genes are placed on KEGG's reference pathway by orthology. The organism may not use every step.
Class: Genetic Information Processing > Translation

Reactions:
  L-Tyrosine => L-Tyrosyl-tRNA(Tyr). ATP + L-Tyrosine + tRNA(Tyr) <=> AMP + Diphosphate + L-Tyrosyl-tRNA(Tyr) (R02918, EC 6.1.1.1). Catalysed by tyrosyl-tRNA synthetase: tyrS (MSB_A0654).
  L-Alanine => L-Alanyl-tRNA. ATP + L-Alanine + tRNA(Ala) <=> AMP + Diphosphate + L-Alanyl-tRNA (R03038, EC 6.1.1.7). Catalysed by alanyl-tRNA synthetase: alaS (MSB_A0210).
  L-Arginine => L-Arginyl-tRNA(Arg). ATP + L-Arginine + tRNA(Arg) <=> AMP + Diphosphate + L-Arginyl-tRNA(Arg) (R03646, EC 6.1.1.19). Catalysed by arginyl-tRNA synthetase: argS (MSB_A0390).
  L-Asparagine => L-Asparaginyl-tRNA(Asn). ATP + L-Asparagine + tRNA(Asn) <=> AMP + Diphosphate + L-Asparaginyl-tRNA(Asn) (R03648, EC 6.1.1.22). Catalysed by asparaginyl-tRNA synthetase: asnS (MSB_A0869).
  L-Asparaginyl-tRNA(Asn) => L-Aspartyl-tRNA(Asn). L-Asparaginyl-tRNA(Asn) + L-Glutamate + Orthophosphate + ADP <=> L-Aspartyl-tRNA(Asn) + L-Glutamine + ATP + H2O (R04212, EC 6.3.5.6). Catalysed by aspartyl-tRNA(Asn)/glutamyl-tRNA(Gln) amidotransferase subunit A: gatA (MSB_A0736); aspartyl-tRNA(Asn)/glutamyl-tRNA(Gln) amidotransferase subunit B: gatB (MSB_A0735); aspartyl-tRNA(Asn)/glutamyl-tRNA(Gln) amidotransferase subunit C: gatC (MSB_A0737).
  L-Cysteine => L-Cysteinyl-tRNA(Cys). ATP + L-Cysteine + tRNA(Cys) <=> AMP + Diphosphate + L-Cysteinyl-tRNA(Cys) (R03650, EC 6.1.1.16). Catalysed by cysteinyl-tRNA synthetase: cysS (MSB_A0154).
  L-Glutamate => L-Glutamyl-tRNA(Gln). ATP + L-Glutamate + tRNA(Gln) <=> AMP + Diphosphate + L-Glutamyl-tRNA(Gln) (R03651, EC 6.1.1.24). Catalysed by nondiscriminating glutamyl-tRNA synthetase: gltX (MSB_A0178).
  Glutaminyl-tRNA => L-Glutamyl-tRNA(Gln). Glutaminyl-tRNA + L-Glutamate + Orthophosphate + ADP <=> L-Glutamyl-tRNA(Gln) + L-Glutamine + ATP + H2O (R03905, EC 6.3.5.7). Catalysed by aspartyl-tRNA(Asn)/glutamyl-tRNA(Gln) amidotransferase subunit A: gatA; aspartyl-tRNA(Asn)/glutamyl-tRNA(Gln) amidotransferase subunit B: gatB; aspartyl-tRNA(Asn)/glutamyl-tRNA(Gln) amidotransferase subunit C: gatC.
  Glycine => Glycyl-tRNA(Gly). ATP + Glycine + tRNA(Gly) <=> AMP + Diphosphate + Glycyl-tRNA(Gly) (R03654, EC 6.1.1.14). Catalysed by glycyl-tRNA synthetase: glyS (MSB_A0519).
  L-Histidine => L-Histidyl-tRNA(His). ATP + L-Histidine + tRNA(His) <=> AMP + Diphosphate + L-Histidyl-tRNA(His) (R03655, EC 6.1.1.21). Catalysed by histidyl-tRNA synthetase: hisS (MSB_A0338).
  L-Isoleucine => L-Isoleucyl-tRNA(Ile). ATP + L-Isoleucine + tRNA(Ile) <=> AMP + Diphosphate + L-Isoleucyl-tRNA(Ile) (R03656, EC 6.1.1.5). Catalysed by isoleucyl-tRNA synthetase: ileS (MSB_A0407).
  L-Leucine => L-Leucyl-tRNA. ATP + L-Leucine + tRNA(Leu) <=> AMP + Diphosphate + L-Leucyl-tRNA (R03657, EC 6.1.1.4). Catalysed by leucyl-tRNA synthetase: leuS (MSB_A0676).
  L-Lysine => L-Lysyl-tRNA. ATP + L-Lysine + tRNA(Lys) <=> AMP + Diphosphate + L-Lysyl-tRNA (R03658, EC 6.1.1.6). Catalysed by lysyl-tRNA synthetase, class II: lysS (MSB_A0883).
  L-Methionine => L-Methionyl-tRNA. ATP + L-Methionine + tRNA(Met) <=> AMP + Diphosphate + L-Methionyl-tRNA (R03659, EC 6.1.1.10). Catalysed by methionyl-tRNA synthetase: metG (MSB_A0075).
  L-Methionyl-tRNA + 10-Formyltetrahydrofolate <=> Tetrahydrofolate + N-Formylmethionyl-tRNA (R03940, EC 2.1.2.9). Catalysed by methionyl-tRNA formyltransferase: fmt (MSB_A0535).
  L-Phenylalanine => L-Phenylalanyl-tRNA(Phe). ATP + L-Phenylalanine + tRNA(Phe) <=> AMP + Diphosphate + L-Phenylalanyl-tRNA(Phe) (R03660, EC 6.1.1.20). Catalysed by phenylalanyl-tRNA synthetase alpha chain: pheS (MSB_A0397); phenylalanyl-tRNA synthetase beta chain: pheT (MSB_A0398).
  L-Proline => L-Prolyl-tRNA(Pro). ATP + L-Proline + tRNA(Pro) <=> AMP + Diphosphate + L-Prolyl-tRNA(Pro) (R03661, EC 6.1.1.15). Catalysed by prolyl-tRNA synthetase: proS (MSB_A0332).
  L-Serine => L-Seryl-tRNA(Ser). ATP + L-Serine + tRNA(Ser) <=> AMP + Diphosphate + L-Seryl-tRNA(Ser) (R03662, EC 6.1.1.11). Catalysed by seryl-tRNA synthetase: serS (MSB_A0886).
  L-Threonine => L-Threonyl-tRNA(Thr). ATP + L-Threonine + tRNA(Thr) <=> AMP + Diphosphate + L-Threonyl-tRNA(Thr) (R03663, EC 6.1.1.3). Catalysed by threonyl-tRNA synthetase: thrS (MSB_A0270).
  L-Tryptophan => L-Tryptophanyl-tRNA(Trp). ATP + L-Tryptophan + tRNA(Trp) <=> AMP + Diphosphate + L-Tryptophanyl-tRNA(Trp) (R03664, EC 6.1.1.2). Catalysed by tryptophanyl-tRNA synthetase: trpS (MSB_A0356).
  L-Valine => L-Valyl-tRNA(Val). ATP + L-Valine + tRNA(Val) <=> AMP + Diphosphate + L-Valyl-tRNA(Val) (R03665, EC 6.1.1.9). Catalysed by valyl-tRNA synthetase: valS (MSB_A0309).
  L-Aspartate => L-Aspartyl-tRNA(Asp). tRNA(Asp) + L-Aspartate + ATP <=> L-Aspartyl-tRNA(Asp) + Diphosphate + AMP (R05577, EC 6.1.1.12). Catalysed by aspartyl-tRNA synthetase: aspS (MSB_A0337).
  L-Glutamate => L-Glutamyl-tRNA(Glu). tRNA(Glu) + L-Glutamate + ATP <=> L-Glutamyl-tRNA(Glu) + Diphosphate + AMP (R05578, EC 6.1.1.24). Catalysed by nondiscriminating glutamyl-tRNA synthetase: gltX.
  L-Serine => L-Seryl-tRNA(Sec). ATP + L-Serine + tRNA(Sec) <=> AMP + Diphosphate + L-Seryl-tRNA(Sec) (R08218, EC 6.1.1.11). Catalysed by seryl-tRNA synthetase: serS.

Other genes on the map:
  MSB_A0773: tRNA-Ala [K14218]
  MSB_A0553: tRNA-Arg [K14219]
  MSB_A0771: tRNA-Arg [K14219]
  MSB_A0728: tRNA-Asn [K14220]
  MSB_A0778: tRNA-Asp [K14221]
  MSB_A0805: tRNA-Cys [K14222]
  MSB_A0419: tRNA-Gln [K14223]
  MSB_A0727: tRNA-Glu [K14224]
  MSB_A0345: tRNA-Gly [K14225]
  MSB_A0665: tRNA-His [K14226]
  MSB_A0677: tRNA-Ile [K14227]
  MSB_A0500: tRNA-Leu [K14228]
  MSB_A0421: tRNA-Leu [K14228]
  MSB_A0876: tRNA-Leu [K14228]
  MSB_A0103: tRNA-Lys [K14229]
  MSB_A0420: tRNA-Lys [K14229]
  MSB_A0875: tRNA-Lys [K14229]
  MSB_A0777: tRNA-Met [K14230]
  MSB_A0775: tRNA-Met [K14230]
  MSB_A0774: tRNA-Met [K14230]
  MSB_A0779: tRNA-Phe [K14231]
  MSB_A0772: tRNA-Pro [K14232]
  MSB_A0330: tRNA-Ser [K14233]
  MSB_A0776: tRNA-Ser [K14233]
  MSB_A0417: tRNA-Thr [K14234]
  MSB_A0725: tRNA-Thr [K14234]
  MSB_A0659: tRNA-Trp [K14235]
  MSB_A0418: tRNA-Tyr [K14236]
  MSB_A0726: tRNA-Val [K14237]
  MSB_A0660: tRNA-Sec [K14238]
